Pathway: Nicotinate and nicotinamide metabolism - Cellulomonas palmilytica
KEGG pathway cpal00760
Organism: Cellulomonas palmilytica (Prokaryotes > Bacteria > Actinomycetota > Cellulomonas)
Projected from a reference pathway through KEGG orthologs, so not all of it need apply to this organism.
Class: Metabolism > Metabolism of cofactors and vitamins

[NAD biosynthesis, aspartate => quinolinate => NAD (module M00115, complete in this genome)]
1. L-Aspartate => Iminoaspartate. L-Aspartate + Oxygen <=> Iminoaspartate + Hydrogen peroxide (R00481, EC 1.4.3.16). Catalysed by L-aspartate oxidase: F1D97_05420.
2. Iminoaspartate => Quinolinate. Quinolinate + 2 H2O + Orthophosphate <=> Iminoaspartate + Glycerone phosphate (R04292, EC 2.5.1.72). Catalysed by quinolinate synthase: nadA (F1D97_12880).
3. Quinolinate => Nicotinate D-ribonucleotide. Nicotinate D-ribonucleotide + Diphosphate + CO2 <=> Quinolinate + 5-Phospho-alpha-D-ribose 1-diphosphate (R03348, EC 2.4.2.19). Catalysed by nicotinate-nucleotide pyrophosphorylase (carboxylating): nadC (F1D97_05425).
4. Nicotinate D-ribonucleotide <=> Deamino-NAD+. ATP + Nicotinate D-ribonucleotide <=> Diphosphate + Deamino-NAD+ (R03005, EC 2.7.7.18). Catalysed by nicotinate-nucleotide adenylyltransferase: F1D97_14120.
5. Deamino-NAD+ => NAD+. ATP + Deamino-NAD+ + L-Glutamine + H2O <=> AMP + Diphosphate + NAD+ + L-Glutamate (R00257, EC 6.3.5.1). Catalysed by NAD+ synthase (glutamine-hydrolysing): F1D97_13135.

[Further reactions]
  Succinate semialdehyde => Succinate. Succinate semialdehyde + NAD+ + H2O <=> Succinate + NADH + H+ (R00713, EC 1.2.1.16). Catalysed by succinate-semialdehyde dehydrogenase / glutarate-semialdehyde dehydrogenase: F1D97_01245, F1D97_15750.
  Succinate semialdehyde => Succinate. Succinate semialdehyde + NADP+ + H2O <=> Succinate + NADPH + H+ (R00714, EC 1.2.1.16, 1.2.1.79). Catalysed by succinate-semialdehyde dehydrogenase / glutarate-semialdehyde dehydrogenase: F1D97_01245, F1D97_15750.
  Nicotinate D-ribonucleotide <=> Nicotinate. Nicotinate D-ribonucleotide + Diphosphate + ADP + Orthophosphate <=> Nicotinate + 5-Phospho-alpha-D-ribose 1-diphosphate + ATP + H2O + H+ (R01724, EC 6.3.4.21). Catalysed by nicotinate phosphoribosyltransferase: F1D97_08985.
  Nicotinate D-ribonucleotide => Nicotinate D-ribonucleoside. Nicotinate D-ribonucleotide + H2O <=> Nicotinate D-ribonucleoside + Orthophosphate (R03346, EC 3.1.3.5). Catalysed by 5'-nucleotidase: F1D97_00585.
  Nicotinate D-ribonucleoside <=> Nicotinate. Nicotinate D-ribonucleoside + Orthophosphate <=> Nicotinate + alpha-D-Ribose 1-phosphate + H+ (R02295, EC 2.4.2.1). Catalysed by purine-nucleoside phosphorylase: F1D97_07420.
  Deamino-NAD+ => Nicotinate D-ribonucleotide. Deamino-NAD+ + H2O <=> AMP + Nicotinate D-ribonucleotide (R03004, EC 3.6.1.22). Catalysed by NAD+ diphosphatase: nudC (F1D97_15340).
  Nicotinamide => Nicotinate. Nicotinamide + H2O <=> Nicotinate + Ammonia (R01268, EC 3.5.1.19). Catalysed by nicotinamidase/pyrazinamidase: F1D97_06545.
  NAD+ => Nicotinamide D-ribonucleotide. NAD+ + H2O <=> AMP + Nicotinamide D-ribonucleotide (R00103, EC 3.6.1.22). Catalysed by NAD+ diphosphatase: nudC.
  Nicotinamide D-ribonucleotide <=> NAD+. ATP + Nicotinamide D-ribonucleotide <=> Diphosphate + NAD+ (R00137, EC 2.7.7.18). Catalysed by nicotinate-nucleotide adenylyltransferase: F1D97_14120.
  NAD+ => NADP+. ATP + NAD+ <=> ADP + NADP+ (R00104, EC 2.7.1.23). Catalysed by NAD+ kinase: F1D97_10490.
  NAD+ => Nicotinamide. NAD+ + Histone N6-acetyl-L-lysine + H2O <=> Nicotinamide + Histone-L-lysine + O-Acetyl-ADP-ribose + H+ (R10633, EC 2.3.1.286). Catalysed by NAD-dependent protein deacetylase/lipoamidase: F1D97_00860.
  NAD+ => Nicotinamide. NAD+ + Protein N6-acetyl-L-lysine + H2O <=> Nicotinamide + Protein lysine + O-Acetyl-ADP-ribose + H+ (R10634, EC 2.3.1.286). Catalysed by NAD-dependent protein deacetylase/lipoamidase: F1D97_00860.
  NAD+ <=> NADP+. NADPH + NAD+ + H+ <=> NADP+ + NADH + H+ (R13176, EC 7.1.1.1). Catalysed by proton-translocating NAD(P)+ transhydrogenase subunit alpha: F1D97_06845; proton-translocating NAD(P)+ transhydrogenase subunit beta: pntB (F1D97_06850).
  Nicotinamide D-ribonucleotide => Nicotinate D-ribonucleotide. Nicotinamide D-ribonucleotide + H2O <=> Nicotinate D-ribonucleotide + Ammonia (R02322, EC 3.5.1.42). Catalysed by nicotinamide-nucleotide amidase: F1D97_09865.
  Nicotinamide D-ribonucleotide => Nicotinamide-beta-riboside. Nicotinamide D-ribonucleotide + H2O <=> Nicotinamide-beta-riboside + Orthophosphate (R02323, EC 3.1.3.5). Catalysed by 5'-nucleotidase: F1D97_00585.
  Nicotinamide-beta-riboside <=> Nicotinamide. Nicotinamide-beta-riboside + Orthophosphate <=> Nicotinamide + alpha-D-Ribose 1-phosphate (R02294, EC 2.4.2.1). Catalysed by purine-nucleoside phosphorylase: F1D97_07420.

[Modules complete in this genome]
  NAD biosynthesis, aspartate => quinolinate => NAD (M00115)
